RNA biosynthesis > RNA polymerase II-dependent transcription > transcription co-activation > MEDIATOR complex > regulatory kinase module
Oryza sativa ssp. indica, MapMan bin assignment (PLAZA 5.0)

Identifier: 15.3.4.4.4
Parent bin: RNA biosynthesis > RNA polymerase II-dependent transcription > transcription co-activation > MEDIATOR complex
Child terms with annotated genes: RNA biosynthesis > RNA polymerase II-dependent transcription > transcription co-activation > MEDIATOR complex > regulatory kinase module > component MED12 (2); RNA biosynthesis > RNA polymerase II-dependent transcription > transcription co-activation > MEDIATOR complex > regulatory kinase module > component MED13 (1); RNA biosynthesis > RNA polymerase II-dependent transcription > transcription co-activation > MEDIATOR complex > regulatory kinase module > component CDK8 (1); RNA biosynthesis > RNA polymerase II-dependent transcription > transcription co-activation > MEDIATOR complex > regulatory kinase module > component CycC (1)

RNA biosynthesis > RNA polymerase II-dependent transcription > transcription co-activation > MEDIATOR complex > regulatory kinase module > component MED12 (2):
OsR498G0714865900.01, OsR498G1019145300.01

RNA biosynthesis > RNA polymerase II-dependent transcription > transcription co-activation > MEDIATOR complex > regulatory kinase module > component MED13 (1):
- OsR498G0510950800.01

RNA biosynthesis > RNA polymerase II-dependent transcription > transcription co-activation > MEDIATOR complex > regulatory kinase module > component CDK8 (1):
OsR498G1019259600.01

RNA biosynthesis > RNA polymerase II-dependent transcription > transcription co-activation > MEDIATOR complex > regulatory kinase module > component CycC (1):
OsR498G0917764300.01
